Organism: Thiobacillus denitrificans. Proteins placed by automatic annotation (unreviewed entries).

Member: thymidylate synthase (EC 2.1.1.45). Genes: thyA (ABW22_02505, A0A106BUL2)
  dUMP + (6R)-5,10-methylene-5,6,7,8-tetrahydrofolate = 7,8-dihydrofolate + dTMP [RHEA:12104]

Pathway: dTTP biosynthesis (pyrimidine metabolism) in Thiobacillus denitrificans.
